Histidine metabolism in Mucilaginibacter pedocola TBZ30
Subsystem of EMBL GEMs Mucilaginibacter pedocola TBZ30, a genome-scale metabolic model of Mucilaginibacter pedocola TBZ30. It holds 10 reactions and 10 genes.
The model file names no subsystems; reactions are grouped by the subsystem or pathway that their identifiers have in BiGG, VMH, KEGG or MetaCyc, so a group may be only a fragment of its pathway.

reaction | equation | compartment | EC | gene rule | PMID
Imidazoleglycerol-phosphate dehydratase | D-erythro-1-(Imidazol-4-yl)glycerol 3-phosphate -> H2O + 3-(Imidazol-4-yl)-2-oxopropyl phosphate | cytosol | 4.2.1.19 | WP_078347040.1 | -
Histidinol-phosphate transaminase | L-Glutamate + 3-(Imidazol-4-yl)-2-oxopropyl phosphate -> 2-Oxoglutarate + L-Histidinol phosphate | cytosol | 2.6.1.9 | WP_078346907.1 or WP_078348980.1 | -
Histidinol-phosphatase | H2O + L-Histidinol phosphate -> L-Histidinol + Phosphate | cytosol | 3.1.3.15 | WP_078345824.1 or WP_078346911.1 or WP_078347040.1 | -
Histidinol dehydrogenase | H2O + L-Histidinol + 2 NAD+ -> 3 H+ + L-Histidine + 2 NADH | cytosol | 1.1.1.23 | WP_078346908.1 | -
N-Formyl-L-glutamate amidohydrolase | H2O + N-Formyl-L-glutamate -> Formate + L-Glutamate + 2 H+ | cytosol | 3.5.1.68 | - | -
Phosphoribosylpyrophosphate synthetase | ATP + Alpha-D-Ribose 5-phosphate <-> AMP + H+ + 5-Phospho-alpha-D-ribose 1-diphosphate | cytosol | 2.7.6.1 | WP_078351436.1 | -
ATP phosphoribosyltransferase | ATP + 5-Phospho-alpha-D-ribose 1-diphosphate -> Diphosphate + 1-(5-Phosphoribosyl)-ATP | cytosol | 2.4.2.17 | WP_078346909.1 | -
Phosphoribosyl-ATP pyrophosphatase | H2O + 1-(5-Phosphoribosyl)-ATP -> H+ + Diphosphate + 1-(5-Phosphoribosyl)-AMP | cytosol | 3.6.1.31 | WP_078346908.1 or WP_078347039.1 | -
Phosphoribosyl-AMP cyclohydrolase | H2O + 1-(5-Phosphoribosyl)-AMP -> 1-(5-Phosphoribosyl)-5-[(5-phosphoribosylamino)methylideneamino]imidazole-4-carboxamide | cytosol | 3.5.4.19 | WP_078346908.1 or WP_078347039.1 | -
1-(5-phosphoribosyl)-5-[(5-phosphoribosylamino)methylideneamino)imidazole-4-carboxamide isomerase | 1-(5-Phosphoribosyl)-5-[(5-phosphoribosylamino)methylideneamino]imidazole-4-carboxamide <-> 5-[(5-phospho-1-deoxyribulos-1-ylamino)methylideneamino]-1-(5-phosphoribosyl)imidazole-4-carboxamide | cytosol | 5.3.1.16 | WP_078346905.1 | -

Genes: WP_078346909.1, WP_078346908.1, WP_078345824.1, WP_078346911.1, WP_078347040.1, WP_078346907.1, WP_078348980.1, WP_078347039.1, WP_078346905.1, WP_078351436.1